Organism: Xenopus tropicalis

Inferred computationally, by protein orthology, from the curated human pathway; names of forms and residue numbers follow that pathway's proteins.

Steps in order:

Reaction 1: Phosphorylation of IKBKE on serine-172 in response to low shear stress
Reaction: IKBKE:IKBKE + 2 ATP -> 2 ADP + p-S172-IKBKE:p-S172-IKBKE
Takes place in: cytosol
Where:
  IKBKE:IKBKE = complex of 2 IKBKE
  p-S172-IKBKE:p-S172-IKBKE = complex of 2 p-S172-IKBKE (ikbke)
  p-S172-IKBKE (ikbke): with O-phospho-L-serine at 172
Evidence (PubMed): 38315275, 33370582
Next: step 2

Reaction 2: Phosphorylation of STAT1 on tyrosine-701 is enhanced by p-S172-IKBKE
Reaction: STAT1 + ATP -> ADP + phospho-stat1(2-750) {O4'-phospho-L-tyrosine at 701}
Takes place in: cytosol
Activators (+): p-S172-IKBKE:p-S172-IKBKE
Evidence (PubMed): 17332413, 38315275, 32037480
Next: step 3

Reaction 3: p-Y701-STAT1 dimerizes
Reaction: 2 phospho-stat1(2-750) {O4'-phospho-L-tyrosine at 701} -> p-Y-STAT1 dimer
Takes place in: cytosol
Where:
  p-Y-STAT1 dimer = complex of 2 phospho-stat1(2-750) {O4'-phospho-L-tyrosine at 701}
Evidence (PubMed): 9535918, 18591661
Next: step 4

Reaction 4: p-Y701-STAT1 dimer translocates from the cytosol to the nucleus
Reaction: p-Y-STAT1 dimer [cytosol] -> 2xp-Y-STAT1 [nucleoplasm]
Where:
  2xp-Y-STAT1 = complex of 2 phospho-stat1(2-750) {O4'-phospho-L-tyrosine at 701}
Evidence (PubMed): 12915721, 38315275, 9384585

Reaction 5: PP2A dephosphorylates serine-127 of YAP1
Reaction: H2O + phospho-yap1 {O-phospho-L-serine at 127} -> Pi + YAP1
Takes place in: cytosol
Catalyst: p-S26-ANXA2:PP2A:p-S715-PDE4D5:ITGA5:ITGB1:fibronectin [plasma membrane], protein serine/threonine phosphatase activity (active unit: PPP2CA) (EC 3.1.3.16)
Where:
  p-S26-ANXA2:PP2A:p-S715-PDE4D5:ITGA5:ITGB1:fibronectin = complex of Ca2+, ITGA5:ITGB1, PP2A (PPP2CA:PPP2R2A:PPP2R1A,B), phospho-anxa2 {O-phospho-L-serine at 26}, p-S715-PDE4D5:Zn2+:Mg2+, Fibronectin matrix
  ITGA5:ITGB1 = complex of ITGB1, ITGA5
  PP2A (PPP2CA:PPP2R2A:PPP2R1A,B) = complex of ppp2r2a, PP2A-subunit A, PPP2CA
  PP2A-subunit A = any of ppp2r1a, ppp2r1b
  p-S715-PDE4D5:Zn2+:Mg2+ = complex of p-S715-PDE4D5 (pde4d), Zn2+, Mg2+
  p-S715-PDE4D5 (pde4d): with O-phospho-L-serine at 715
Evidence (PubMed): 17974916, 31408443, 34055807
Next: step 7

Reaction 6: Phosphorylation of ABL1 on tyrosine-393 in response to oscillatory shear stress
Reaction: ATP + ABL1 -> p-Y393-ABL1 (abl1)
Takes place in: cytosol
Activators (+): p-S26-ANXA2:ITGA5:ITGB1:Ca2+:fibronectin [plasma membrane]
Where:
  p-Y393-ABL1 (abl1): with O4'-phospho-L-tyrosine at 393
  p-S26-ANXA2:ITGA5:ITGB1:Ca2+:fibronectin = complex of Ca2+, ITGA5:ITGB1, phospho-anxa2 {O-phospho-L-serine at 26}, Fibronectin matrix
Evidence (PubMed): 30629551
Next: step 7

Reaction 7: p-Y393-ABL1 phosphorylates tyrosine-407 of YAP1
Reaction: YAP1 -> phospho-yap1 {O4'-phospho-L-tyrosine at 407}
Takes place in: cytosol
Catalyst: p-Y393-ABL1 (abl1), protein tyrosine kinase activity (EC 2.7.10.2)
Evidence (PubMed): 18280240, 30629551
Next: step 8

Reaction 8: p-Y407-YAP1 translocates from the cytosol to the nucleoplasm
Reaction: phospho-yap1 {O4'-phospho-L-tyrosine at 407} [cytosol] -> phospho-yap1 {O4'-phospho-L-tyrosine at 407} [nucleoplasm]
Evidence (PubMed): 28350986, 27671657, 30629551, 21654799

Reaction 9: PTPN1 (PTP1B) dephosphorylates tyrosine-24 of ANXA2 (Annexin-2)
Reaction: H2O + phospho-anxa2 {O4'-phospho-L-tyrosine at 24, O-phospho-L-serine at 26} -> Pi + phospho-anxa2 {O-phospho-L-serine at 26}
Takes place in: cytosol
Catalyst: PTPN1, protein tyrosine phosphatase activity (EC 3.1.3.48)
Activators (+): Ca2+
Evidence (PubMed): 25083990, 32673515, 8223493
Next: step 10

Reaction 10: p-S26-ANXA2 binds integrin alpha5:beta1 at the plasma membrane
Reaction: Ca2+ [cytosol] + ITGA5:ITGB1 [plasma membrane] + phospho-anxa2 {O-phospho-L-serine at 26} [cytosol] -> p-S26-ANXA2:ITGA5:ITGB1:Ca2+ [plasma membrane]
Where:
  p-S26-ANXA2:ITGA5:ITGB1:Ca2+ = complex of Ca2+, ITGA5:ITGB1, phospho-anxa2 {O-phospho-L-serine at 26}
Evidence (PubMed): 32673515, 15226372

Participating genes (13): abl1, anxa2, ikbke, itga5, itgb1, pde4d, ppp2ca, ppp2r1a, ppp2r1b, ppp2r2a, ptpn1, stat1, yap1

Name of the pathway: Turbulent (oscillatory, disturbed) flow shear stress activates signaling by PIEZO1 and integrins in endothelial cells
Reactome R-XTR-9860927; GO: vascular endothelial cell response to oscillatory fluid shear stress (GO:0097706)

Part of: Response of endothelial cells to shear stress

Evidence (PubMed): 37163659, 32673515, 27595237, 37615786, 20813920, 38315275, 25798060, 37225873, 19752040, 30194266, 17596297, 30629551